Organism: Azomonas macrocytogenes. Proteins placed by automatic annotation (unreviewed entries).

Sub-pathway: chorismate from D-erythrose 4-phosphate and phosphoenolpyruvate
Step 1 of 7: 3-deoxy-7-phosphoheptulonate synthase (EC 2.5.1.54). Genes: FHR87_002366 (A0A839T665)
  D-erythrose 4-phosphate + phosphoenolpyruvate + H2O = 7-phospho-2-dehydro-3-deoxy-D-arabino-heptonate + phosphate [RHEA:14717]
Step 2 of 7: 3-dehydroquinate synthase (EC 4.2.3.4). Genes: aroB (FHR87_001297, A0A839T1R5)
  7-phospho-2-dehydro-3-deoxy-D-arabino-heptonate = 3-dehydroquinate + phosphate [RHEA:21968]
Step 3 of 7: 3-dehydroquinate dehydratase (EC 4.2.1.10). Genes: aroQ (FHR87_003568, A0A839TAF6)
  3-dehydroquinate = 3-dehydroshikimate + H2O [RHEA:21096]
Step 4 of 7: shikimate dehydrogenase (NADP(+)) (EC 1.1.1.25). Genes: aroE (FHR87_001426, A0A839T0F3), aroE (FHR87_001504, A0A839T2B0), aroE (FHR87_001511, A0A839T3Q4)
  shikimate + NADP(+) = 3-dehydroshikimate + NADPH + H(+) [RHEA:17737]
Step 5 of 7: shikimate kinase (EC 2.7.1.71). Genes: aroK (FHR87_001296, A0A839T1C2)
  shikimate + ATP = 3-phosphoshikimate + ADP + H(+) [RHEA:13121]
Step 6 of 7: 3-phosphoshikimate 1-carboxyvinyltransferase (EC 2.5.1.19). Genes: aroA (FHR87_001992, A0A839T531)
  3-phosphoshikimate + phosphoenolpyruvate = 5-O-(1-carboxyvinyl)-3-phosphoshikimate + phosphate [RHEA:21256]
Step 7 of 7: chorismate synthase (EC 4.2.3.5). Genes: aroC (FHR87_002053, A0A839T274)
  5-O-(1-carboxyvinyl)-3-phosphoshikimate = chorismate + phosphate [RHEA:21020]

Pathway: chorismate biosynthesis (metabolic intermediate biosynthesis) in Azomonas macrocytogenes.
